D-glycero-D-manno-heptose 7-phosphate biosynthesis in Polynucleobacter duraquae

Class: Carbohydrate biosynthesis. Proteins placed by automatic annotation (unreviewed entries).

Sub-pathway: D-glycero-alpha-D-manno-heptose 7-phosphate and D-glycero-beta-D-manno-heptose 7-phosphate from sedoheptulose 7-phosphate
Step 1 of 1: D-sedoheptulose-7-phosphate isomerase (EC 5.3.1.28). Genes: gmhA (CL55_00000320, A0A0E3ZKP4)
  2 D-sedoheptulose 7-phosphate = D-glycero-alpha-D-manno-heptose 7-phosphate + D-glycero-beta-D-manno-heptose 7-phosphate [RHEA:27489]
